L-isoleucine biosynthesis in Streptomyces gardneri

Class: Amino-acid biosynthesis. Proteins placed by automatic annotation (unreviewed entries).

Sub-pathway: 2-oxobutanoate from pyruvate
Step 1 of 3: (R)-citramalate synthase (EC 2.3.3.21). Genes: cimA (SGA01_78450, A0A4Y3S1Y5)
  pyruvate + acetyl-CoA + H2O = (3R)-citramalate + CoA + H(+) [RHEA:19045]

Sub-pathway: L-isoleucine from 2-oxobutanoate
Step 1 of 4: acetolactate synthase (EC 2.2.1.6). Genes: ilvH (SGA01_25810, A0A4Y3RGR5), SGA01_25800 (A0A4Y3RH55)
  2 pyruvate + H(+) = (2S)-2-acetolactate + CO2 [RHEA:25249]
Step 2 of 4: ketol-acid reductoisomerase (NADP(+)) (EC 1.1.1.86); ketol-acid reductoisomerase [NAD(P)(+)] (EC 1.1.1.383). Genes: ilvC1 (SGA01_25820, A0A4Y3RJW3)
  (2R)-2,3-dihydroxy-3-methylbutanoate + NADP(+) = (2S)-2-acetolactate + NADPH + H(+) [RHEA:22068]
  (2R,3R)-2,3-dihydroxy-3-methylpentanoate + NADP(+) = (S)-2-ethyl-2-hydroxy-3-oxobutanoate + NADPH + H(+) [RHEA:13493]
Step 3 of 4: dihydroxy-acid dehydratase (EC 4.2.1.9). Genes: ilvD (SGA01_62880, A0A4Y3RV97)
  (2R,3R)-2,3-dihydroxy-3-methylpentanoate = (S)-3-methyl-2-oxopentanoate + H2O [RHEA:27694]
  (2R)-2,3-dihydroxy-3-methylbutanoate = 3-methyl-2-oxobutanoate + H2O [RHEA:24809]
Step 4 of 4: branched-chain-amino-acid transaminase (EC 2.6.1.42). Genes: ilvE_2 (SGA01_73200, A0A4Y3RWD0)
  L-isoleucine + 2-oxoglutarate = (S)-3-methyl-2-oxopentanoate + L-glutamate [RHEA:24801]
  L-valine + 2-oxoglutarate = 3-methyl-2-oxobutanoate + L-glutamate [RHEA:24813]
  L-leucine + 2-oxoglutarate = 4-methyl-2-oxopentanoate + L-glutamate [RHEA:18321]
Step 4 of 4: branched-chain-amino-acid transaminase (EC 2.6.1.42). Genes: ilvE_1 (SGA01_25990, A0A4Y3RHZ1)
  L-valine + 2-oxoglutarate = 3-methyl-2-oxobutanoate + L-glutamate [RHEA:24813]
  L-leucine + 2-oxoglutarate = 4-methyl-2-oxopentanoate + L-glutamate [RHEA:18321]
  L-isoleucine + 2-oxoglutarate = (S)-3-methyl-2-oxopentanoate + L-glutamate [RHEA:24801]
